Organism: Kocuria tytonis. Proteins placed by automatic annotation (unreviewed entries).

Member: molybdopterin molybdotransferase (EC 2.10.1.1). Genes: C1C97_011050 (A0A495A2U1), C1C97_004975 (A0A495AA60), C1C97_004960 (A0A495ABS2)
  adenylyl-molybdopterin + molybdate = Mo-molybdopterin + AMP + H(+) [RHEA:35047]
Member: GTP 3',8-cyclase (EC 4.1.99.22). Genes: moaA (C1C97_004965, A0A495ADK0)
  GTP + AH2 + S-adenosyl-L-methionine = (8S)-3',8-cyclo-7,8-dihydroguanosine 5'-triphosphate + 5'-deoxyadenosine + L-methionine + A + H(+) [RHEA:49576]
Member: cyclic pyranopterin monophosphate synthase (EC 4.6.1.17). Genes: moaC (C1C97_004955, A0A495AAZ3)
  (8S)-3',8-cyclo-7,8-dihydroguanosine 5'-triphosphate = cyclic pyranopterin phosphate + diphosphate [RHEA:49580]

Pathway: molybdopterin biosynthesis (cofactor biosynthesis) in Kocuria tytonis.
